One subsystem of AGORA2 Acinetobacter nosocomialis WC 487, a genome-scale metabolic model of Acinetobacter nosocomialis WC 487, version 2.01: 5 reactions and 6 genes.

1. Propanoate:CoA ligase (AMP-forming) irreversible
   ATP + proton + Propionate -> Propinol adenylate + Diphosphate  (cytosol)
   Genes: Acinetobacter_nosocomialis_WC_487__.RAST.CDS.3907

2. Propinol Adenylate:Coa Ligase (AMP-Forming) Ec:6.2.1.17 Ec:6.2.1.1
   Propinol adenylate + Coenzyme A <-> AMP + proton + Propanoyl-CoA  (cytosol)
   Genes: Acinetobacter_nosocomialis_WC_487__.RAST.CDS.3907

3. ATP:(R)-Glycerate 3-Phosphotransferase Ec:2.7.1.31
   ATP + D-glycerate -> 3-Phospho-D-glycerate + ADP + proton  (cytosol)
   Genes: Acinetobacter_nosocomialis_WC_487__.RAST.CDS.604 or Acinetobacter_nosocomialis_WC_487__.RAST.CDS.1780 or Acinetobacter_nosocomialis_WC_487__.RAST.CDS.1541

4. Isocitrate:NADP+ Oxidoreductase (Decarboxylating) Ec:1.1.1.42
   Isocitrate + Nicotinamide adenine dinucleotide phosphate <-> oxalatosuccinate(3-) + proton + Nicotinamide adenine dinucleotide phosphate - reduced  (cytosol)
   Genes: Acinetobacter_nosocomialis_WC_487__.RAST.CDS.3704 or Acinetobacter_nosocomialis_WC_487__.RAST.CDS.3702

5. Oxalosuccinate:NADP+ Oxidoreductase (Decarboxylating) Ec:1.1.1.42
   oxalatosuccinate(3-) + proton -> 2-Oxoglutarate + Carbon dioxide  (cytosol)
   Genes: Acinetobacter_nosocomialis_WC_487__.RAST.CDS.3704 or Acinetobacter_nosocomialis_WC_487__.RAST.CDS.3702

Subsystem: Unassigned